umbelliferone biosynthesis

Organism: Oryza nivara
Source: OnivaraCyc enzyme list, placed on PMN pathways by enzyme name (computationally predicted pathway/genome database)

Identifier: PWY-6982
Pathway class: Coumarins Biosynthesis
Linked pathways: 4-coumarate -> phenylpropanoid biosynthesis, initial reactions
Evidence in the reference record: computational

Summary (from the reference record of this pathway):
Umbelliferone is a coumarin found in all higher plants and an important intermediate in the synthesis of more complex derivatives, such as poly-hydroxylated/methoxylated/prenylated coumarins, furanocoumarins and pyranocoumarins. Early tracer experiments performed with Anthoxanthum nitens (vanilla grass) and Melilotus officinalis [PMID 13805037] and with Lavandula angustifolia (lavender) [PMID 13873722] showed that cinnamate is incorporated into coumarin and 7-hydroxycoumarins and that para-hydroxylation was a prerequisite for ortho-hydroxylation. These observations lead to proposing that umbelliferone is formed after the ortho-hydroxylation of 4-coumarate that leads to synthesis of 2,4-dihydroxycinnamate, and that the latter is subsequently transformed into umbelliferone by the spontaneous closure of the lactone ring, which occurs under acidic or neutral conditions (reviewed in ). 4-coumaroyl 2'-hydroxylase, a 2-oxoglutarate-dependent dioxygenase enzyme that catalyzes this hydroxylation, was identified much later from the common rue, Ruta graveolens [PMID 22168819]. The purified enzyme could not accept 4-coumarate, but catalyzed the hydroxylation of the activated form 4-coumaroyl-CoA, producing 2,4-dihydroxycinnamate which undergoes spontaneous lactonization to form umbelliferone. The same enzyme can also hydroxylate 6'-hydroxyferuloyl-CoA, forming 6'-hydroxyferuloyl-CoA that lactonizes spontaneously to form scopoletin [PMID 22168819] (see scopoletin biosynthesis). and

Reactions in order:
1. 4-coumarate + coenzyme A + ATP => (E)-4-coumaroyl-CoA + AMP + diphosphate (EC 6.2.1.12; 4-COUMARATE--COA-LIGASE-RXN)
   enzyme: 4-coumarate--CoA ligase, encoded by ONIVA02G06840, ONIVA09G20360, ONIVA08G18110, ONIVA08G08240, ONIVA03G03830, ONIVA03G02000, ONIVA06G27530, ONIVA02G31670
2. (E)-4-coumaroyl-CoA + 2-oxoglutarate + dioxygen => 2,4-dihydroxycinnamoyl-CoA + succinate + CO2 (EC 1.14.11; RXN-12963)
   no enzyme is linked to this step in the database
3. 2,4-dihydroxycinnamoyl-CoA => umbelliferone + coenzyme A (RXN-12965; spontaneous)

Genes (8): ONIVA02G06840, ONIVA09G20360, ONIVA08G18110, ONIVA08G08240, ONIVA03G03830, ONIVA03G02000, ONIVA06G27530, ONIVA02G31670
